Virion - Herpesvirus - Anopheles stephensi (Asian malaria mosquito)
KEGG pathway aste03266
Organism: Anopheles stephensi (Asian malaria mosquito) (Eukaryotes > Animals > Insects > Diptera)
Projected from a reference pathway through KEGG orthologs, so not all of it need apply to this organism.
Class: Genetic Information Processing > Information processing in viruses

Genes
  Ide (118517646): insulin-degrading enzyme [K01408; EC 3.4.24.56]
  Lerp (118504771): cation-independent mannose-6-phosphate receptor [K06564]
